A KEGG organism pathway
Organism: Osmia lignaria (orchard mason bee) (Eukaryotes > Animals > Insects > Hymenoptera)
Derived from the reference map by orthology, which does not show that the pathway is active here.

## Genes
* 117606819: V-type proton ATPase 116 kDa subunit a-like isoform X1 [K02154]
* 117601870: V-type proton ATPase 116 kDa subunit a isoform X1 [K02154]
* 117611965: V-type proton ATPase subunit d [K02146]
* 117604113: V-type proton ATPase subunit H isoform X1 [K02144]
* 117610509: V-type proton ATPase subunit S1-like [K03662]
* 117611606: V-type proton ATPase 16 kDa proteolipid subunit [K02155]
* 117601045: V-type proton ATPase 21 kDa proteolipid subunit isoform X1 [K03661]
* 117611773: dmX-like protein 2 isoform X1 [K24155]
* 117601076: WD repeat-containing protein 7 isoform X1 [K24738]
* 117602661: nuclear receptor coactivator 7 isoform X1 [K25442]
* 117606595: lysosomal aspartic protease [K01379; EC 3.4.23.5]
* 117609972: putative cysteine proteinase CG12163 [K01373; EC 3.4.22.41]
* 117609226: cathepsin L1 [K01365; EC 3.4.22.15]
* 117600061: cathepsin O-like [K01374; EC 3.4.22.42]
* 117605673: beta-galactosidase-like [K12309; EC 3.2.1.23]
* 117606214: lysosomal alpha-glucosidase-like [K12316; EC 3.2.1.20]
* 117611730: lysosomal acid glucosylceramidase-like [K01201; EC 3.2.1.45]
* 117611731: lysosomal acid glucosylceramidase-like [K01201; EC 3.2.1.45]
* 117609141: alpha-N-acetylgalactosaminidase [K01204; EC 3.2.1.49]
* 117604729: alpha-N-acetylglucosaminidase [K01205; EC 3.2.1.50]
* 117608292: beta-glucuronidase isoform X1 [K01195; EC 3.2.1.31]
* 117602118: alpha-L-fucosidase [K01206; EC 3.2.1.51]
* 117606143: chitooligosaccharidolytic beta-N-acetylglucosaminidase [K12373; EC 3.2.1.52]
* 117602726: beta-mannosidase isoform X1 [K01192; EC 3.2.1.25]
* 117607683: lysosomal alpha-mannosidase isoform X1 [K12311; EC 3.2.1.24]
* 117609573: uncharacterized protein LOC117609573 [K01197; EC 3.2.1.35]
* 117605706: arylsulfatase B-like isoform X1 [K01135; EC 3.1.6.12]
* 117600275: arylsulfatase B isoform X1 [K01135; EC 3.1.6.12]
* 117601451: arylsulfatase B-like isoform X1 [K01135; EC 3.1.6.12]
* 117610729: N-acetylglucosamine-6-sulfatase-like [K01137; EC 3.1.6.14]
* 117609459: iduronate 2-sulfatase isoform X1 [K01136; EC 3.1.6.13]
* 117604896: N-sulphoglucosamine sulphohydrolase [K01565; EC 3.10.1.1]
* 117606561: lipase 3-like [K01052; EC 3.1.1.13]
* 117602298: lipase 3-like [K01052; EC 3.1.1.13]
* 117602525: LOW QUALITY PROTEIN: gastric triacylglycerol lipase-like [K01052; EC 3.1.1.13]
* 117600716: phospholipase A2 group XV-like isoform X1 [K06129; EC 3.1.1.5]
* 117605160: plancitoxin-1 isoform X1 [K01158; EC 3.1.22.1]
* 117607243: venom acid phosphatase Acph-1-like [K14410; EC 3.1.3.2]
* 117604585: prostatic acid phosphatase-like [K14410; EC 3.1.3.2]
* 117608479: sphingomyelin phosphodiesterase-like isoform X1 [K12350; EC 3.1.4.12]
* 117601328: prosaposin [K12382]
* 117603510: lysosomal thioesterase PPT2 homolog isoform X1 [K01074; EC 3.1.2.22]
* 117611978: palmitoyl-protein thioesterase 1 isoform X1 [K01074; EC 3.1.2.22]
* 117607695: lysosome-associated membrane glycoprotein 1-like [K06528]
* 117605663: CD63 antigen-like isoform X1 [K06497]
* 117604527: CD63 antigen-like isoform X1 [K06497]
* 117602360: NPC intracellular cholesterol transporter 1 isoform X1 [K12385]
* 117601031: NPC intracellular cholesterol transporter 2 homolog a-like [K13443]
* 117609895: ecdysteroid-regulated 16 kDa protein-like [K13443]
* 117602976: NPC intracellular cholesterol transporter 2 homolog a-like [K13443]
* 117603077: NPC intracellular cholesterol transporter 2 homolog a [K13443]
* 117609187: cystinosin homolog isoform X1 [K12386]
* 117609183: uncharacterized protein LOC117609183 [K12386]
* 117608273: sialin isoform X1 [K12301]
* 117602390: putative inorganic phosphate cotransporter isoform X1 [K12301]
* 117604583: protein Malvolio isoform X1 [K21398]
* 117600487: integumentary mucin A.1-like [K06546]
* 117600075: battenin [K12389]
* 117608587: major facilitator superfamily domain-containing protein 8 [K12307]
* 117605649: heparan-alpha-glucosaminide N-acetyltransferase-like [K10532; EC 2.3.1.78]
* 117609258: heparan-alpha-glucosaminide N-acetyltransferase-like isoform X1 [K10532; EC 2.3.1.78]
* 117600784: formylglycine-generating enzyme [K13444; EC 1.8.3.7]
* 117609210: N-acetylglucosamine-1-phosphotransferase subunits alpha/beta-like isoform X1 [K08239; EC 2.7.8.17]
* 117606492: cation-dependent mannose-6-phosphate receptor-like [K10089]
* 117604984: clathrin heavy chain [K04646]
* 117607205: AP-1 complex subunit gamma-1 isoform X1 [K12391]
* 117608318: AP-1 complex subunit beta-1 isoform X1 [K12392]
* 117606167: AP-1 complex subunit mu-1 [K12393]
* 117607563: LOW QUALITY PROTEIN: AP-1 complex subunit sigma-2 [K12394]
* 117605584: AP-3 complex subunit delta-1 [K12396]
* 117602129: AP-3 complex subunit beta-2 [K12397]
* 117610637: AP-3 complex subunit mu-1 isoform X1 [K12398]
* 117603550: AP-3 complex subunit sigma-2 isoform X1 [K12399]
* 117603027: ADP-ribosylation factor-binding protein GGA1 isoform X1 [K12404]
* 117606321: lipopolysaccharide-induced tumor necrosis factor-alpha factor homolog [K19363]
* 117600169: lipopolysaccharide-induced tumor necrosis factor-alpha factor homolog isoform X1 [K19363]
* 117604418: uncharacterized protein LOC117604418 isoform X1 [K19363]

Name of this pathway: Lysosome - Osmia lignaria (orchard mason bee)
KEGG pathway olg04142
Class: Cellular Processes > Transport and catabolism

Lysosomes are membrane-delimited organelles in animal cells serving as the cell's main digestive compartment to which all sorts of macromolecules are delivered for degradation. They contain more than 40 hydrolases in an acidic environment (pH of about 5). After synthesis in the ER, lysosomal enzymes are decorated with mannose-6-phosphate residues, which are recognized by mannose-6-phosphate receptors in the trans-Golgi network. They are packaged into clathrin-coated vesicles and are transported to late endosomes. Substances for digestion are acquired by the lysosomes via a series of processes including endocytosis, phagocytosis, and autophagy.
